Organism: Homo sapiens

Components:
1. ZBED1 (E3 SUMO-protein ligase ZBED1, UniProt O96006)
2. ZNF576 (Zinc finger protein 576, UniProt Q9H609)
3. ZBTB40 (Zinc finger and BTB domain-containing protein 40, UniProt Q9NUA8)

hu.MAP: huMAP3_06165.1
Evidence: machine learning method evidence used in automatic assertion (ECO:0008004)

Complex: Predicted complex ZBED1-ZBTB40-ZNF576
Complex Portal accession: CPX-25329